Organism: Bacteroides luti. Proteins placed by automatic annotation (unreviewed entries).

Sub-pathway: iminoaspartate from L-aspartate (oxidase route)
Step 1 of 1: L-aspartate oxidase (EC 1.4.3.16). Genes: SAMN05444405_105150 (A0A1M4Z325)
  L-aspartate + O2 = iminosuccinate + H2O2 [RHEA:25876]

Sub-pathway: quinolinate from iminoaspartate
Step 1 of 1: quinolinate synthase (EC 2.5.1.72). Genes: nadA (SAMN05444405_105164, A0A1M4Z4S6)
  iminosuccinate + dihydroxyacetone phosphate = quinolinate + phosphate + 2 H2O + H(+) [RHEA:25888]

Sub-pathway: nicotinate D-ribonucleotide from quinolinate
Step 1 of 1: nicotinate-nucleotide diphosphorylase (carboxylating) (EC 2.4.2.19). Genes: SAMN05444405_1288 (A0A1M5HJQ5)
  nicotinate beta-D-ribonucleotide + CO2 + diphosphate = quinolinate + 5-phospho-alpha-D-ribose 1-diphosphate + 2 H(+) [RHEA:12733]

Sub-pathway: deamido-NAD(+) from nicotinate D-ribonucleotide
Step 1 of 1: nicotinate-nucleotide adenylyltransferase (EC 2.7.7.18). Genes: nadD (SAMN05444405_109110, A0A1M5C578)
  nicotinate beta-D-ribonucleotide + ATP + H(+) = deamido-NAD(+) + diphosphate [RHEA:22860]

Sub-pathway: NAD(+) from deamido-NAD(+) (L-Gln route)
Step 1 of 1: NAD(+) synthase (glutamine-hydrolyzing) (EC 6.3.5.1). Genes: nadE (SAMN05444405_102137, A0A1M4UP31)
  deamido-NAD(+) + L-glutamine + ATP + H2O = L-glutamate + AMP + diphosphate + NAD(+) + H(+) [RHEA:24384]

Pathway: NAD(+) biosynthesis (cofactor biosynthesis) in Bacteroides luti.
